Methylglyoxal degradation in Pseudomonas syringae pv. coryli

Class: Secondary metabolite metabolism. Proteins placed by automatic annotation (unreviewed entries).

Sub-pathway: (R)-lactate from methylglyoxal
Step 1 of 2: lactoylglutathione lyase (EC 4.4.1.5). Genes: ALO75_03648 (A0A0P9MEP6)
  (R)-S-lactoylglutathione = methylglyoxal + glutathione [RHEA:19069]
Step 2 of 2: hydroxyacylglutathione hydrolase (EC 3.1.2.6). Genes: gloB (ALO75_00802, A0A0P9PVF8)
  an S-(2-hydroxyacyl)glutathione + H2O = a 2-hydroxy carboxylate + glutathione + H(+) [RHEA:21864]
